One subsystem of Aliivibrio_finisterrensis_MAG_01_testmultiplegenomes (TheMEMOLab/SalmonMicrobialGenomeAtlas_SMGA), a genome-scale metabolic model of Aliivibrio finisterrensis: 6 reactions and 5 genes.
The model file names no subsystems; reactions are grouped by the subsystem or pathway that their identifiers have in BiGG, VMH, KEGG or MetaCyc, so a group may be only a fragment of its pathway.

1. S Formylglutathione hydrolase, EC 3.1.2.12
   H2O + S-Formylglutathione <=> H+ + Reduced glutathione + Formate  (cytosol)
   Genes: Aliivibrio_finisterrensis_MAG_01__testmultiplegenomes.RAST.CDS.978

2. S hydroxymethylglutathione synthase, EC 4.4.1.22
   Reduced glutathione + Formaldehyde <=> Hydroxymethylglutathione  (cytosol)
   Genes: unknown gene

3. S hydroxymethylglutathione dehydrogenase, EC 1.-.-.-, 1.1.1.284
   NAD+ + Hydroxymethylglutathione <=> H+ + NADH + S-Formylglutathione  (cytosol)
   Genes: Aliivibrio_finisterrensis_MAG_01__testmultiplegenomes.RAST.CDS.979

4. ATP D fructose 6 phosphate 1 phosphotransferase, EC 2.7.1.11
   ATP + D-Fructose 6-phosphate => H+ + ADP + D-Fructose 1,6-bisphosphate  (cytosol)
   Genes: Aliivibrio_finisterrensis_MAG_01__testmultiplegenomes.RAST.CDS.90

5. D Fructose 1 6 bisphosphate 1 phosphohydrolase, EC 3.1.3.11
   H2O + D-Fructose 1,6-bisphosphate => Phosphate + D-Fructose 6-phosphate  (cytosol)
   Genes: Aliivibrio_finisterrensis_MAG_01__testmultiplegenomes.RAST.CDS.862

6. D fructose 1 6 bisphosphate D glyceraldehyde 3 phosphate lyase glycerone phosphate forming, EC 4.1.2.13
   D-Fructose 1,6-bisphosphate <=> Dihydroxyacetone phosphate + Glyceraldehyde 3-phosphate  (cytosol)
   Genes: Aliivibrio_finisterrensis_MAG_01__testmultiplegenomes.RAST.CDS.1042

Subsystem: Methane metabolism